Organism: Musa acuminata
Source: MapMan bin assignment (PLAZA 5.0)

Genes assigned to this bin (18):
Ma09_g13120, Ma07_g05200, Ma06_g37450, Ma10_g29420, Ma09_g08630, Ma01_g19020, Ma03_g13260, Ma05_g00890, Ma08_g30850, Ma05_g04660, Ma02_g06950, Ma02_g22330, Ma07_g23940, Ma03_g05200, Ma09_g13380, Ma07_g15800, Ma10_g07240, Ma03_g04800

MapMan bin: Phytohormone action > strigolactone > perception and signal transduction > signal modulator (SMXL)
Identifier: 11.9.2.3
Parent bin: Phytohormone action > strigolactone > perception and signal transduction
